MapMan bin: Protein biosynthesis > mRNA quality control > Exon Junction complex (EJC) > peripheral components
Species: Triticum dicoccoides
Database: MapMan bin assignment (PLAZA 5.0)
Identifier: 17.3.1.2
Parent bin: Protein biosynthesis > mRNA quality control > Exon Junction complex (EJC)
Child terms with annotated genes: Protein biosynthesis > mRNA quality control > Exon Junction complex (EJC) > peripheral components > component RNPS1 (3); Protein biosynthesis > mRNA quality control > Exon Junction complex (EJC) > peripheral components > component SRm160 (2); Protein biosynthesis > mRNA quality control > Exon Junction complex (EJC) > peripheral components > component PYM (2); Protein biosynthesis > mRNA quality control > Exon Junction complex (EJC) > peripheral components > component ACINUS (4); Protein biosynthesis > mRNA quality control > Exon Junction complex (EJC) > peripheral components > component PININ (2)

Protein biosynthesis > mRNA quality control > Exon Junction complex (EJC) > peripheral components > component RNPS1 (3):
TRIDC3BG081510, LOC119270569, LOC119349725

Protein biosynthesis > mRNA quality control > Exon Junction complex (EJC) > peripheral components > component SRm160 (2):
- LOC119285251 (serine/arginine repetitive matrix protein 1-like)
- LOC119290851 (serine/arginine repetitive matrix protein 1-like)

Protein biosynthesis > mRNA quality control > Exon Junction complex (EJC) > peripheral components > component PYM (2):
- TRIDC4BG038450
- TRIDC4AG011950

Protein biosynthesis > mRNA quality control > Exon Junction complex (EJC) > peripheral components > component ACINUS (4):
LOC119285768, LOC119296092, LOC119362907, TRIDC2AG020190

Protein biosynthesis > mRNA quality control > Exon Junction complex (EJC) > peripheral components > component PININ (2):
LOC119294763, LOC119286947
